Citric acid cycle in Lactococcus raffinolactis 4877
Subsystem of AGORA2 Lactococcus raffinolactis 4877, a genome-scale metabolic model of Lactococcus raffinolactis 4877, version 2.01. It holds 9 reactions and 7 genes.
Reactions are grouped by the subsystem they have in other AGORA2 strains.

reaction | equation | compartment | EC | gene rule | PMID
ACONTa: aconitase (half-reaction A, Citrate hydro-lyase) | Citrate <=> cis-Aconitate + H2O | cytoplasm | 4.2.1.3 | g.25584.CDS.1736 and unknown gene | -
ACONTb: aconitase (half-reaction B, Isocitrate hydro-lyase) | cis-Aconitate + H2O <=> Isocitrate | cytoplasm | 4.2.1.3 | g.25584.CDS.1736 and unknown gene | -
ICDHy: Isocitrate Dehydrogenase (NADP) | Isocitrate + NADP+ => 2-Oxoglutarate + CO2 + NADPH | cytoplasm | 1.1.1.42 | 1215915.3.1455_7.peg | -
ME1: malic enzyme (NAD) | L-malate + NAD+ => CO2 + NADH + Pyruvate | cytoplasm | 1.1.1.38 | g.25584.CDS.2074 | -
OAASr: Oxaloacetate synthase, reversible | Citrate + CoA + H+ <=> Acetyl-CoA + H2O + Oxaloacetate | cytoplasm | 2.3.3.1, 2.3.3.3, 4.1.3.7 | 1215915.3.1453.peg | -
OAACLi: ITP oxaloacetate carboxy lyase adding ITP phosphoenolpyruvate forming, irreversible | ITP(3-) + Oxaloacetate => CO2 + IDP(3-) + Phosphoenolpyruvate | cytoplasm | - | g.25584.CDS.2345 | -
PPCK: phosphoenolpyruvate carboxykinase | ATP + Oxaloacetate => ADP + CO2 + Phosphoenolpyruvate | cytoplasm | 4.1.1.49 | 1215915.3.854_20.peg | -
FRD7: fumarate reductase | Fumarate + Ubiquinol-8 => Ubiquinone-8 + Succinate | cytoplasm | 1.3.99.1 | - | -
SUCD1: succinate dehydrogenase | FAD + Succinate <=> FADH2 + Fumarate | cytoplasm | 1.3.5.2 | g.25584.CDS.544 | -

Genes: g.25584.CDS.1736, 1215915.3.1455_7.peg, g.25584.CDS.2074, g.25584.CDS.2345, 1215915.3.1453.peg, 1215915.3.854_20.peg, g.25584.CDS.544